A KEGG organism pathway
Organism: Streptosporangium roseum (Prokaryotes > Bacteria > Actinomycetota > Streptosporangium)
Genes are placed on KEGG's reference pathway by orthology. The organism may not use every step.

[Genes]
* Sros_6109: Preprotein translocase subunit SecD-like protein [K03072]
* Sros_8810: bifunctional preprotein translocase subunit SecD/SecF [K12257]
* Sros_6108: preprotein translocase subunit SecF [K03074]
* Sros_1067: hypothetical protein [K03073]
* Sros_6035: protein translocase subunit secG [K03075]
* Sros_1106: protein translocase subunit SecY/sec61 alpha [K03076]
* Sros_6110: preprotein translocase subunit YajC, putative [K03210]
* Sros_0129: putative inner membrane protein translocase component YidC [K03217]
* Sros_9387: Preprotein translocase subunit YidC-like protein [K03217]
* Sros_1420: protein translocase subunit SecA [K03070; EC 7.4.2.8]
* Sros_7792: SecA [K03070; EC 7.4.2.8]
* Sros_7989: cell division membrane protein [K03110]
* Sros_1825: signal recognition particle subunit FFH/SRP54 (SRP54) [K03106; EC 3.6.5.4]
* Sros_5859: sec-independent translocation protein MttA/Hcf106 [K03116]
* Sros_8412: Sec-independent protein secretion pathway components-like protein [K03117]
* Sros_5858: sec-independent protein translocase TatC [K03118]

Name of this pathway: Bacterial secretion system - Streptosporangium roseum
KEGG pathway sro03070
Class: Environmental Information Processing > Membrane transport
